# Tryptophan metabolism - Rhizobium etli bv. mimosae Mim1
KEGG pathway rel00380
Organism: Rhizobium etli bv. mimosae Mim1 (Prokaryotes > Bacteria > Alphaproteobacteria > Rhizobium)
Genes are placed on KEGG's reference pathway by orthology. The organism may not use every step.
Class: Metabolism > Amino acid metabolism

Reactions:
L-Formylkynurenine => L-Kynurenine. L-Formylkynurenine + H2O <=> Formate + L-Kynurenine (R01959, EC 3.5.1.9). Catalysed by arylformamidase: REMIM1_PF00547.
3-Hydroxyanthranilate => Cinnavalininate. 2 3-Hydroxyanthranilate + 4 Oxygen <=> Cinnavalininate + 2 Superoxide + 2 Hydrogen peroxide + 2 H+ (R02670, EC 1.11.1.21). Catalysed by catalase-peroxidase: katG (REMIM1_PF00004).
Indolepyruvate => Indole-3-acetaldehyde. Indolepyruvate <=> Indole-3-acetaldehyde + CO2 (R01974, EC 4.1.1.74). Catalysed by indolepyruvate decarboxylase: REMIM1_PF00428.
Indole-3-acetaldehyde => Indole-3-acetate. Indole-3-acetaldehyde + NAD+ + H2O <=> Indole-3-acetate + NADH + H+ (R02678, EC 1.2.1.3). Catalysed by aldehyde dehydrogenase (NAD+): REMIM1_PE00458, REMIM1_PE00488, REMIM1_PF00575, REMIM1_PF00553.
(Indol-3-yl)acetamide => Indole-3-acetate. (Indol-3-yl)acetamide + H2O <=> Indole-3-acetate + Ammonia (R03096, EC 3.5.1.4). Catalysed by amidase: REMIM1_PA00114, REMIM1_PE00430, REMIM1_PC00123, REMIM1_PA00098.
3-Indoleacetonitrile => (Indol-3-yl)acetamide. (Indol-3-yl)acetamide <=> 3-Indoleacetonitrile + H2O (R04020, EC 4.2.1.84). Catalysed by nitrile hydratase subunit alpha: nthA (REMIM1_CH02826); nitrile hydratase subunit beta: nthB (REMIM1_CH02825).
Formylanthranilate => Anthranilate. Formylanthranilate + H2O <=> Formate + Anthranilate (R00988, EC 3.5.1.9). Catalysed by arylformamidase: REMIM1_PF00547.
3-Hydroxykynurenamine => 4,8-Dihydroxyquinoline. 3-Hydroxykynurenamine + Oxygen <=> 4,8-Dihydroxyquinoline + Ammonia + Hydrogen peroxide (R04907, EC 1.4.3.4). Catalysed by monoamine oxidase: REMIM1_PD00425.
2-Oxoadipate => Glutaryl-CoA. 2-Oxoadipate + CoA + NAD+ <=> Glutaryl-CoA + CO2 + NADH + H+ (R01933, EC 1.2.1.-). Catalysed by dihydrolipoyl dehydrogenase: lpdA-1 (REMIM1_CH01997), lpdA-2 (REMIM1_PF00816), lpdV (REMIM1_PB00074), REMIM1_CH03974; 2-oxoglutarate dehydrogenase E2 component (dihydrolipoamide succinyltransferase): sucB (REMIM1_CH03979).
Glutaryl-CoA => Crotonoyl-CoA. Glutaryl-CoA + Electron-transferring flavoprotein <=> Crotonoyl-CoA + Reduced electron-transferring flavoprotein + CO2 (R02488, EC 1.3.8.6). Catalysed by glutaryl-CoA dehydrogenase: gcdH (REMIM1_PD00287).
Crotonoyl-CoA => (S)-3-Hydroxybutanoyl-CoA. (S)-3-Hydroxybutanoyl-CoA <=> Crotonoyl-CoA + H2O (R03026, EC 4.2.1.17). Catalysed by enoyl-CoA hydratase: fadB (REMIM1_CH00362); 3-hydroxyacyl-CoA dehydrogenase / enoyl-CoA hydratase / 3-hydroxybutyryl-CoA epimerase: fadJ (REMIM1_CH00569).
(S)-3-Hydroxybutanoyl-CoA => Acetoacetyl-CoA. (S)-3-Hydroxybutanoyl-CoA + NAD+ <=> Acetoacetyl-CoA + NADH + H+ (R01975, EC 1.1.1.35). Catalysed by 3-hydroxyacyl-CoA dehydrogenase / enoyl-CoA hydratase / 3-hydroxybutyryl-CoA epimerase: fadJ.
Acetoacetyl-CoA => Acetyl-CoA. 2 Acetyl-CoA <=> CoA + Acetoacetyl-CoA (R00238, EC 2.3.1.9). Catalysed by acetyl-CoA C-acetyltransferase: fadA (REMIM1_CH00568), REMIM1_PB00069, vraB (REMIM1_PF00015), phbA-1 (REMIM1_CH04115), phbA-2 (REMIM1_PC00128), bktB (REMIM1_PF00886), REMIM1_PF00895.
5-Hydroxy-N-formylkynurenine => 5-Hydroxykynurenine. 5-Hydroxy-N-formylkynurenine + H2O <=> 5-Hydroxykynurenine + Formate (R04911, EC 3.5.1.9). Catalysed by arylformamidase: REMIM1_PF00547.
5-Hydroxykynurenamine => 4,6-Dihydroxyquinoline. 5-Hydroxykynurenamine + H2O + Oxygen <=> 4,6-Dihydroxyquinoline + Ammonia + Hydrogen peroxide + H2O (R04908, EC 1.4.3.4). Catalysed by monoamine oxidase: REMIM1_PD00425.
Serotonin => 5-Hydroxyindoleacetaldehyde. Serotonin + H2O + Oxygen <=> 5-Hydroxyindoleacetaldehyde + Ammonia + Hydrogen peroxide (R02908, EC 1.4.3.4). Catalysed by monoamine oxidase: REMIM1_PD00425.
5-Hydroxyindoleacetaldehyde => 5-Hydroxyindoleacetate. 5-Hydroxyindoleacetaldehyde + NAD+ + H2O <=> 5-Hydroxyindoleacetate + H+ + NADH (R04903, EC 1.2.1.3). Catalysed by aldehyde dehydrogenase (NAD+): REMIM1_PE00458, REMIM1_PE00488, REMIM1_PF00575, REMIM1_PF00553.
Tryptamine => Indole-3-acetaldehyde. Tryptamine + H2O + Oxygen <=> Indole-3-acetaldehyde + Ammonia + Hydrogen peroxide (R02173, EC 1.4.3.4). Catalysed by monoamine oxidase: REMIM1_PD00425.
